Organism: Solanum tuberosum
Source: MapMan bin assignment (PLAZA 5.0)

Genes assigned to this bin (2):
- LOC102604754 (peptide chain release factor PrfB3, chloroplastic)
- LOC102604824 (peptide chain release factor PrfB2, chloroplastic)

MapMan bin: Protein biosynthesis > organelle machinery > translation termination > peptide chain release factor (PrfB)
Identifier: 17.7.5.2
Parent bin: Protein biosynthesis > organelle machinery > translation termination
